Organism: Dissulfurimicrobium hydrothermale Sh68, genome GCF_022026155.1 (Other_Bacteria); 5 of 37 orthologous groups of one pathway present.

- MltE, Lytic murein transglycosylase or regulatory protein (may contain LysM/invasin domain), includes type III secretion system proteins IagB/IpgF/YsaH (COG0741): LGS26_RS02955 (WP_237889171.1, 207 aa), LGS26_RS08245 (WP_237888402.1, 397 aa), LGS26_RS08725 (WP_237888487.1, 562 aa)
- SctL, Flagellar biosynthesis/Type III secretion system stator protein FliH/YscL/OrgB/HrpE, SctL family (COG1317): LGS26_RS00270 (WP_237889951.1, 277 aa)
- SctN, Flagellar biosynthesis/Type III secretion system ATPase FliI/YscN/InvC/EscN, SctN family (COG1157): LGS26_RS00265 (WP_237888705.1, 444 aa)
- SctQ, Flagellar biosynthesis/Type III secretion system protein FliN/YscQ/SpaO/HrcQ, SctQ family (COG1886): LGS26_RS08335 (WP_237888418.1, 204 aa)
- YlqH, Type III secretion system substrate exporter, FlhB-like (COG2257): LGS26_RS00065 (WP_237888668.1, 94 aa)
Not found in this genome: FlgN (COG3418), LcrH (COG6021), LcrQ (COG6030), SctA (COG6009), SctB (COG6010), SctD (COG6011), SctE (COG5613), SctF (COG6012), SctG (COG3126), SctI (COG6013), SctJ (COG4669), SctK (COG6014), SctO (COG6015), SctP (COG6016), SctR (COG4790), SctS (COG4794), SctT (COG4791), SctU (COG4792), SctV (COG4789), SctW (COG6017), SycN (COG6023), TyeA (COG6024), YopE (COG6025), YopH (COG5599), YopM (COG4886), YopP (COG6026), YopR (COG6028), YopT (COG6029), YscB (COG6020), YscE (COG6019), YscG (COG6018), YscX (COG6022)

Pathway or system: Type III secretion system.
